One subsystem of Brevinema_sp__NWS_MAG_00002__testmultiplegenomes_RAST_fbamodel_SEED_model (TheMEMOLab/SalmonMicrobialGenomeAtlas_SMGA), a genome-scale metabolic model of Brevinema sp.: 46 reactions and 22 genes.
The model file names no subsystems; reactions are grouped by the subsystem or pathway that their identifiers have in BiGG, VMH, KEGG or MetaCyc, so a group may be only a fragment of its pathway.

reaction | equation | compartment | EC | gene rule | PMID
ATP:CMP phosphotransferase | ATP + CMP + H+ ⇌ ADP + CDP | cytosol_0 | 2.7.4.14, 2.7.4.25 | Brevinema_sp._NWS_MAG_00002__testmultiplegenomes.RAST.CDS.972 | -
(S)-Dihydroorotate amidohydrolase | H2O + S-Dihydroorotate ⇌ H+ + N-Carbamoyl-L-aspartate | cytosol_0 | 3.5.2.3 | Brevinema_sp._NWS_MAG_00002__testmultiplegenomes.RAST.CDS.923 | -
Cytidine-5'-monophosphate phosphohydrolase | H2O + CMP → Phosphate + Cytidine | cytosol_0 | 3.1.3.5, 3.1.3.91 | Brevinema_sp._NWS_MAG_00002__testmultiplegenomes.RAST.CDS.603 or Brevinema_sp._NWS_MAG_00002__testmultiplegenomes.RAST.CDS.766 | -
dCTP:cytidine 5'-phosphotransferase | dCTP + Cytidine ⇌ CMP + H+ + dCDP | cytosol_0 | 2.7.1.48 | Brevinema_sp._NWS_MAG_00002__testmultiplegenomes.RAST.CDS.378 | -
ATP dCMP phosphotransferase | ATP + H+ + dCMP ⇌ ADP + dCDP | cytosol_0 | 2.7.4.14, 2.7.4.25 | Brevinema_sp._NWS_MAG_00002__testmultiplegenomes.RAST.CDS.972 | -
dCTP:uridine 5'-phosphotransferase | Uridine + dCTP ⇌ H+ + UMP + dCDP | cytosol_0 | 2.7.1.48 | Brevinema_sp._NWS_MAG_00002__testmultiplegenomes.RAST.CDS.378 | -
dATP:uridine 5'-phosphotransferase | dATP + Uridine ⇌ H+ + UMP + dADP | cytosol_0 | 2.7.1.48 | Brevinema_sp._NWS_MAG_00002__testmultiplegenomes.RAST.CDS.378 | -
Uridine 5'-monophosphate phosphohydrolase | H2O + UMP → Phosphate + Uridine | cytosol_0 | 3.1.3.5 | Brevinema_sp._NWS_MAG_00002__testmultiplegenomes.RAST.CDS.603 or Brevinema_sp._NWS_MAG_00002__testmultiplegenomes.RAST.CDS.766 | -
dTTP:uridine 5'-phosphotransferase | Uridine + TTP → H+ + UMP + dTDP | cytosol_0 | 2.7.1.48 | Brevinema_sp._NWS_MAG_00002__testmultiplegenomes.RAST.CDS.378 | -
dGTP:uridine 5'-phosphotransferase | dGTP + Uridine ⇌ H+ + UMP + dGDP | cytosol_0 | 2.7.1.48 | Brevinema_sp._NWS_MAG_00002__testmultiplegenomes.RAST.CDS.378 | -
ATP UMP phosphotransferase | ATP + H+ + UMP ⇌ ADP + UDP | cytosol_0 | 2.7.4.14, 2.7.4.22, 2.7.4.4 | Brevinema_sp._NWS_MAG_00002__testmultiplegenomes.RAST.CDS.503 | -
dUTP:uridine 5'-phosphotransferase | Uridine + dUTP ⇌ H+ + UMP + dUDP | cytosol_0 | 2.7.1.48 | Brevinema_sp._NWS_MAG_00002__testmultiplegenomes.RAST.CDS.378 | -
ITP:uridine 5'-phosphotransferase | ITP + Uridine ⇌ H+ + IDP + UMP | cytosol_0 | 2.7.1.48 | Brevinema_sp._NWS_MAG_00002__testmultiplegenomes.RAST.CDS.378 | -
ITP:cytidine 5'-phosphotransferase | ITP + Cytidine ⇌ CMP + H+ + IDP | cytosol_0 | 2.7.1.48 | Brevinema_sp._NWS_MAG_00002__testmultiplegenomes.RAST.CDS.378 | -
dUTP:cytidine 5'-phosphotransferase | dUTP + Cytidine ⇌ CMP + H+ + dUDP | cytosol_0 | 2.7.1.48 | Brevinema_sp._NWS_MAG_00002__testmultiplegenomes.RAST.CDS.378 | -
ATP dUMP phosphotransferase | ATP + H+ + dUMP ⇌ ADP + dUDP | cytosol_0 | 2.7.4.4, 2.7.4.9 | Brevinema_sp._NWS_MAG_00002__testmultiplegenomes.RAST.CDS.458 | -
dGTP:cytidine 5'-phosphotransferase | dGTP + Cytidine ⇌ CMP + H+ + dGDP | cytosol_0 | 2.7.1.48 | Brevinema_sp._NWS_MAG_00002__testmultiplegenomes.RAST.CDS.378 | -
ATP:dTMP phosphotransferase | ATP + H+ + dTMP ⇌ ADP + dTDP | cytosol_0 | 2.7.4.12, 2.7.4.13, 2.7.4.9 | Brevinema_sp._NWS_MAG_00002__testmultiplegenomes.RAST.CDS.458 | -
ATP dTDP phosphotransferase | dTDP + ATP → ADP + TTP | cytosol_0 | 2.7.4.6 | unknown gene | -
dTTP:cytidine 5'-phosphotransferase | TTP + Cytidine → CMP + H+ + dTDP | cytosol_0 | 2.7.1.48 | Brevinema_sp._NWS_MAG_00002__testmultiplegenomes.RAST.CDS.378 | -
UTP:uridine 5'-phosphotransferase | UTP + Uridine → UDP + H+ + UMP | cytosol_0 | 2.7.1.48 | Brevinema_sp._NWS_MAG_00002__testmultiplegenomes.RAST.CDS.378 | -
GTP:uridine 5'-phosphotransferase | GTP + Uridine → GDP + H+ + UMP | cytosol_0 | 2.7.1.48 | Brevinema_sp._NWS_MAG_00002__testmultiplegenomes.RAST.CDS.378 | -
ATP:uridine 5'-phosphotransferase | ATP + Uridine → ADP + H+ + UMP | cytosol_0 | 2.7.1.48 | Brevinema_sp._NWS_MAG_00002__testmultiplegenomes.RAST.CDS.378 | -
dATP:cytidine 5'-phosphotransferase | dATP + Cytidine ⇌ CMP + H+ + dADP | cytosol_0 | 2.7.1.48 | Brevinema_sp._NWS_MAG_00002__testmultiplegenomes.RAST.CDS.378 | -
GTP:cytidine 5'-phosphotransferase | GTP + Cytidine → GDP + CMP + H+ | cytosol_0 | 2.7.1.-, 2.7.1.48 | Brevinema_sp._NWS_MAG_00002__testmultiplegenomes.RAST.CDS.378 | -
ATP:cytidine 5'-phosphotransferase | ATP + Cytidine → ADP + CMP + H+ | cytosol_0 | 2.7.1.-, 2.7.1.213, 2.7.1.48 | Brevinema_sp._NWS_MAG_00002__testmultiplegenomes.RAST.CDS.378 | -
UTP:cytidine 5'-phosphotransferase | UTP + Cytidine → UDP + CMP + H+ | cytosol_0 | 2.7.1.48 | Brevinema_sp._NWS_MAG_00002__testmultiplegenomes.RAST.CDS.378 | -
hydrogen carbonate L glutamine amido ligase ADP forming carbamate phosphorylating | H2O + 2 ATP + L-Glutamine + H2CO3 → 2 ADP + Phosphate + L-Glutamate + 2 H+ + Carbamoylphosphate | cytosol_0 | 6.3.5.5 | Brevinema_sp._NWS_MAG_00002__testmultiplegenomes.RAST.CDS.917 and Brevinema_sp._NWS_MAG_00002__testmultiplegenomes.RAST.CDS.918 | -
Carbamoyl-phosphate:L-aspartate carbamoyltransferase | L-Aspartate + Carbamoylphosphate → Phosphate + H+ + N-Carbamoyl-L-aspartate | cytosol_0 | 2.1.3.2 | Brevinema_sp._NWS_MAG_00002__testmultiplegenomes.RAST.CDS.919 | -
S dihydroorotate NAD plus oxidoreductase | NAD + S-Dihydroorotate ⇌ NADH + H+ + Orotate | cytosol_0 | 1.3.1.14, 1.3.3.2 | Brevinema_sp._NWS_MAG_00002__testmultiplegenomes.RAST.CDS.920 or Brevinema_sp._NWS_MAG_00002__testmultiplegenomes.RAST.CDS.921 | -
Orotidine 5 phosphate diphosphate phospho alpha D ribosyl transferase | PRPP + Orotate → PPi + H+ + Orotidylic acid | cytosol_0 | 2.4.2.10 | Brevinema_sp._NWS_MAG_00002__testmultiplegenomes.RAST.CDS.924 | -
orotidine 5 phosphate carboxy lyase UMP forming | H+ + Orotidylic acid → CO2 + UMP | cytosol_0 | 4.1.1.23 | Brevinema_sp._NWS_MAG_00002__testmultiplegenomes.RAST.CDS.922 | -
dUTP nucleotidohydrolase | H2O + dUTP → PPi + 2 H+ + dUMP | cytosol_0 | 3.6.1.19, 3.6.1.23 | Brevinema_sp._NWS_MAG_00002__testmultiplegenomes.RAST.CDS.308 | -
2 Deoxyuridine 5 monophosphate phosphohydrolase | H2O + dUMP → Phosphate + Deoxyuridine | cytosol_0 | 3.1.3.5 | Brevinema_sp._NWS_MAG_00002__testmultiplegenomes.RAST.CDS.766 or Brevinema_sp._NWS_MAG_00002__testmultiplegenomes.RAST.CDS.766 or Brevinema_sp._NWS_MAG_00002__testmultiplegenomes.RAST.CDS.603 | -
deoxyuridine:orthophosphate 2-deoxy-D-ribosyltransferase | Phosphate + Deoxyuridine ⇌ Uracil + deoxyribose-1-phosphate | cytosol_0 | 2.4.2.1, 2.4.2.23, 2.4.2.3 | Brevinema_sp._NWS_MAG_00002__testmultiplegenomes.RAST.CDS.812 | -
uracil hydro lyase adding D ribose 5 phosphatepseudouridine 5 phosphate forming | Uracil + ribose-5-phosphate → H2O + Pseudouridine 5'-phosphate | cytosol_0 | 3.2.-.-, 4.2.1.70 | Brevinema_sp._NWS_MAG_00002__testmultiplegenomes.RAST.CDS.1304 or Brevinema_sp._NWS_MAG_00002__testmultiplegenomes.RAST.CDS.836 | -
5,10-Methylenetetrahydrofolate:dUMP C-methyltransferase | 5-10-Methylenetetrahydrofolate + dUMP → dTMP + Dihydrofolate | cytosol_0 | 2.1.1.45 | Brevinema_sp._NWS_MAG_00002__testmultiplegenomes.RAST.CDS.388 | -
Thymidylate 5'-phosphohydrolase | H2O + dTMP → Phosphate + Thymidine | cytosol_0 | 3.1.3.35, 3.1.3.5 | Brevinema_sp._NWS_MAG_00002__testmultiplegenomes.RAST.CDS.603 or Brevinema_sp._NWS_MAG_00002__testmultiplegenomes.RAST.CDS.766 | -
ATP UDP phosphotransferase | UDP + ATP → ADP + UTP | cytosol_0 | 2.7.4.6 | unknown gene | -
Uridine triphosphate pyrophosphohydrolase | H2O + UTP → PPi + 2 H+ + UMP | cytosol_0 | 3.6.1.19, 3.6.1.8 | Brevinema_sp._NWS_MAG_00002__testmultiplegenomes.RAST.CDS.1134 | -
UTP L glutamine amido ligase ADP forming | H2O + ATP + L-Glutamine + UTP → ADP + Phosphate + L-Glutamate + CTP + 2 H+ | cytosol_0 | 6.3.4.2 | Brevinema_sp._NWS_MAG_00002__testmultiplegenomes.RAST.CDS.1275 | -
CTP diphosphohydrolase diphosphate forming | H2O + CTP → PPi + CMP + 2 H+ | cytosol_0 | 3.6.1.-, 3.6.1.65, 3.6.1.8 | Brevinema_sp._NWS_MAG_00002__testmultiplegenomes.RAST.CDS.1134 | -
UTP:ammonia ligase(ADP-forming) | ATP + NH3 + UTP → ADP + Phosphate + CTP + 2 H+ | cytosol_0 | 6.3.4.2 | Brevinema_sp._NWS_MAG_00002__testmultiplegenomes.RAST.CDS.1275 | -
2'-Deoxycytidine 5'-monophosphate phosphohydrolase | H2O + dCMP → Phosphate + Deoxycytidine | cytosol_0 | 3.1.3.-, 3.1.3.5 | Brevinema_sp._NWS_MAG_00002__testmultiplegenomes.RAST.CDS.766 or Brevinema_sp._NWS_MAG_00002__testmultiplegenomes.RAST.CDS.603 | -
ATP:deoxycitidine 5'-phosphotransferase | ATP + Deoxycytidine → dCMP + H+ + ADP | cytosol_0 | 2.7.1.145, 2.7.1.74 | unknown gene | -
dCMP aminohydrolase | H2O + H+ + dCMP → NH3 + dUMP | cytosol_0 | 3.5.4.12 | Brevinema_sp._NWS_MAG_00002__testmultiplegenomes.RAST.CDS.348 | -

Genes: Brevinema_sp._NWS_MAG_00002__testmultiplegenomes.RAST.CDS.972, Brevinema_sp._NWS_MAG_00002__testmultiplegenomes.RAST.CDS.378, Brevinema_sp._NWS_MAG_00002__testmultiplegenomes.RAST.CDS.766, Brevinema_sp._NWS_MAG_00002__testmultiplegenomes.RAST.CDS.603, Brevinema_sp._NWS_MAG_00002__testmultiplegenomes.RAST.CDS.922, Brevinema_sp._NWS_MAG_00002__testmultiplegenomes.RAST.CDS.348, Brevinema_sp._NWS_MAG_00002__testmultiplegenomes.RAST.CDS.924, Brevinema_sp._NWS_MAG_00002__testmultiplegenomes.RAST.CDS.923, Brevinema_sp._NWS_MAG_00002__testmultiplegenomes.RAST.CDS.1134, Brevinema_sp._NWS_MAG_00002__testmultiplegenomes.RAST.CDS.1304, Brevinema_sp._NWS_MAG_00002__testmultiplegenomes.RAST.CDS.836, Brevinema_sp._NWS_MAG_00002__testmultiplegenomes.RAST.CDS.1275, Brevinema_sp._NWS_MAG_00002__testmultiplegenomes.RAST.CDS.919, Brevinema_sp._NWS_MAG_00002__testmultiplegenomes.RAST.CDS.917, Brevinema_sp._NWS_MAG_00002__testmultiplegenomes.RAST.CDS.918, Brevinema_sp._NWS_MAG_00002__testmultiplegenomes.RAST.CDS.920, Brevinema_sp._NWS_MAG_00002__testmultiplegenomes.RAST.CDS.921, Brevinema_sp._NWS_MAG_00002__testmultiplegenomes.RAST.CDS.458, Brevinema_sp._NWS_MAG_00002__testmultiplegenomes.RAST.CDS.503, Brevinema_sp._NWS_MAG_00002__testmultiplegenomes.RAST.CDS.812, Brevinema_sp._NWS_MAG_00002__testmultiplegenomes.RAST.CDS.308, Brevinema_sp._NWS_MAG_00002__testmultiplegenomes.RAST.CDS.388

Subsystem: Pyrimidine metabolism